Organism: Sporothrix schenckii ATCC 58251. Proteins placed by automatic annotation (unreviewed entries).

Sub-pathway: 4-aminobenzoate from chorismate
Step 1 of 2: aminodeoxychorismate synthase (EC 2.6.1.85). Genes: HMPREF1624_08124 (U7PIZ2)
  chorismate + L-glutamine = 4-amino-4-deoxychorismate + L-glutamate [RHEA:11672]

Sub-pathway: 7,8-dihydrofolate from 2-amino-4-hydroxy-6-hydroxymethyl-7,8-dihydropteridine diphosphate and 4-aminobenzoate
Step 1 of 2: dihydropteroate synthase (EC 2.5.1.15); 2-amino-4-hydroxy-6-hydroxymethyldihydropteridine diphosphokinase (EC 2.7.6.3); dihydroneopterin aldolase (EC 4.1.2.25). Genes: HMPREF1624_00910 (U7Q3Y5)
  (7,8-dihydropterin-6-yl)methyl diphosphate + 4-aminobenzoate = 7,8-dihydropteroate + diphosphate [RHEA:19949]
  6-hydroxymethyl-7,8-dihydropterin + ATP = (7,8-dihydropterin-6-yl)methyl diphosphate + AMP + H(+) [RHEA:11412]
  7,8-dihydroneopterin = 6-hydroxymethyl-7,8-dihydropterin + glycolaldehyde [RHEA:10540]

Not placed at a step:
Other members. Genes: HMPREF1624_02786 (U7Q3E6)

Pathway: tetrahydrofolate biosynthesis (cofactor biosynthesis) in Sporothrix schenckii ATCC 58251.
